XMP biosynthesis via salvage pathway in Vibrio brasiliensis LMG 20546

Class: Purine metabolism. Proteins placed by automatic annotation (unreviewed entries).

Sub-pathway: XMP from xanthine
Step 1 of 1: xanthine phosphoribosyltransferase (EC 2.4.2.22); hypoxanthine phosphoribosyltransferase (EC 2.4.2.8). Genes: gpt (VIBR0546_05743, E8LQA8)
  XMP + diphosphate = xanthine + 5-phospho-alpha-D-ribose 1-diphosphate [RHEA:10800]
  IMP + diphosphate = hypoxanthine + 5-phospho-alpha-D-ribose 1-diphosphate [RHEA:17973]
  GMP + diphosphate = guanine + 5-phospho-alpha-D-ribose 1-diphosphate [RHEA:25424]
